A KEGG organism pathway
Organism: Enterobacter hormaechei subsp. hormaechei (Prokaryotes > Bacteria > Enterobacteria > Enterobacter)
Projected from a reference pathway through KEGG orthologs, so not all of it need apply to this organism.

Reactions:
* L-Arginine <=> D-Arginine (R00567, EC 5.1.1.10). Catalysed by amino-acid racemase: LI64_17130.
* L-Alanine <=> D-Alanine (R00401, EC 5.1.1.1). Catalysed by alanine racemase: alr (LI64_01720), LI64_12695.
* D-Alanine => D-Alanyl-D-alanine. ATP + 2 D-Alanine <=> ADP + Orthophosphate + D-Alanyl-D-alanine (R01150, EC 6.3.2.4). Catalysed by D-alanine-D-alanine ligase: ddl (LI64_03755), LI64_04770.
* L-Glutamine <=> D-Glutamine (R00579, EC 5.1.1.10). Catalysed by amino-acid racemase: LI64_17130.
* D-Glutamine => D-Glutamate. D-Glutamine + H2O <=> D-Glutamate + Ammonia (R01579, EC 3.5.1.2). Catalysed by glutaminase: LI64_11520.
* D-Glutamate => UDP-N-acetylmuramoyl-L-alanyl-D-glutamate. ATP + UDP-N-acetylmuramoyl-L-alanine + D-Glutamate <=> ADP + Orthophosphate + UDP-N-acetylmuramoyl-L-alanyl-D-glutamate (R02783, EC 6.3.2.9). Catalysed by UDP-N-acetylmuramoylalanine--D-glutamate ligase: murD (LI64_03735).
* N-Acetyl-D-glutamate <=> N-Acetyl-L-glutamate (R13097, EC 5.1.1.25). Catalysed by L-Ala-D/L-Glu epimerase / N-acetyl-D-glutamate racemase: LI64_11805.
* L-Glutamate <=> D-Glutamate (R00260, EC 5.1.1.3). Catalysed by glutamate racemase: LI64_21200.
* L-Serine <=> D-Serine (R00589, EC 5.1.1.10). Catalysed by amino-acid racemase: LI64_17130.
* D-Serine <=> Pyruvate. D-Serine <=> Pyruvate + Ammonia (R00221, EC 4.3.1.18). Catalysed by D-serine dehydratase: LI64_00160.
* L-Ornithine <=> D-Ornithine (R00672, EC 5.1.1.10). Catalysed by amino-acid racemase: LI64_17130.
* D-Phenylalanine => Phenylpyruvate. D-Phenylalanine + H2O + Quinone <=> Phenylpyruvate + Ammonia + Hydroquinone (R01374, EC 1.4.5.1). Catalysed by D-amino-acid dehydrogenase: LI64_12700.
* L-Cysteine <=> D-Cysteine (R00903, EC 5.1.1.10). Catalysed by amino-acid racemase: LI64_17130.
* D-Cysteine => Pyruvate. D-Cysteine + H2O <=> Hydrogen sulfide + Ammonia + Pyruvate (R01874, EC 4.4.1.15). Catalysed by D-cysteine desulfhydrase: LI64_13415.
* LL-2,6-Diaminoheptanedioate <=> meso-2,6-Diaminoheptanedioate (R02735, EC 5.1.1.7). Catalysed by diaminopimelate epimerase: dapF (LI64_01010).
* meso-2,6-Diaminoheptanedioate => L-Lysine. meso-2,6-Diaminoheptanedioate <=> L-Lysine + CO2 (R00451, EC 4.1.1.20). Catalysed by diaminopimelate decarboxylase: LI64_17120.
* L-Lysine <=> D-Lysine (R00460, EC 5.1.1.10). Catalysed by amino-acid racemase: LI64_17130.

Compounds on the reference map, across all species:
Pyruvate; L-Glutamate; 2-Oxoglutarate; Oxaloacetate; Glycine; L-Alanine; L-Lysine; L-Aspartate; L-Arginine; L-Glutamine; L-Serine; L-Methionine; L-Ornithine; L-Phenylalanine; Acetaldehyde; L-Cysteine; D-Alanine; Putrescine; L-Histidine; L-Proline; Phenylpyruvate; L-Threonine; D-Glutamate; D-Aspartate; 5-Aminopentanoate; 2,5-Dioxopentanoate; D-Ornithine; N-Acetyl-L-glutamate; LL-2,6-Diaminoheptanedioate; meso-2,6-Diaminoheptanedioate; UDP-N-acetylmuramoyl-L-alanyl-D-glutamate; D-Lysine; D-Serine; D-Proline; D-Arginine; D-Cysteine; D-Glutamine; D-Threonine; D-Methionine; D-Alanyl-D-alanine; 5-Amino-2-oxopentanoic acid; Hydroxyproline; 4-Methylthio-2-oxobutanoic acid; Bacitracin; Cadaverine; D-Lombricine; 5-Oxo-D-proline; D-Phenylalanine; N-Phospho-D-lombricine; 6-Amino-2-oxohexanoate; 2-Amino-4-oxopentanoic acid; cis-4-Hydroxy-D-proline; 1-Pyrroline-2-carboxylate; 5-Guanidino-2-oxopentanoate; 5-D-Glutamyl-D-glutamyl-peptide; (2R,4S)-2,4-Diaminopentanoate; O-D-Alanyl-poly(ribitol phosphate); 1-Pyrroline-4-hydroxy-2-carboxylate; D-Alanyl-alanyl-poly(glycerolphosphate); (2R,5S)-2,5-Diaminohexanoate; N-Acetyl-D-phenylalanine; 2-Amino-5-oxohexanoate; Linatine; 2-Oxo-4-hydroxy-5-aminovalerate; Pyrrole-2-carboxylate; D-Histidine; Staphylopine; (2S)-2-Amino-4-{[(1R)-1-carboxy-2-(1H-imidazol-4-yl)ethyl]amino}butanoate; N-Acetyl-D-glutamate; N-[(3S)-3-Amino-3-carboxypropyl]-L-histidine

This pathway is D-Amino acid metabolism - Enterobacter hormaechei subsp. hormaechei.
KEGG pathway eclz00470
Class: Metabolism > Metabolism of other amino acids

Related pathways:
* Glycolysis / Gluconeogenesis; Citrate cycle (TCA cycle); Alanine, aspartate and glutamate metabolism; Glycine, serine and threonine metabolism; Cysteine and methionine metabolism; Lysine biosynthesis; Lysine degradation; Arginine and proline metabolism; Histidine metabolism; Phenylalanine metabolism; Peptidoglycan biosynthesis; Pyruvate metabolism
